Organism: Hyphomonas atlantica. Proteins placed by automatic annotation (unreviewed entries).

Sub-pathway: N(2)-acetyl-L-ornithine from L-glutamate
Step 1 of 4: amino-acid N-acetyltransferase (EC 2.3.1.1); glutamate N-acetyltransferase (EC 2.3.1.35). Genes: argJ (HY36_01600, A0A059EBX0)
  L-glutamate + acetyl-CoA = N-acetyl-L-glutamate + CoA + H(+) [RHEA:24292]
  N(2)-acetyl-L-ornithine + L-glutamate = N-acetyl-L-glutamate + L-ornithine [RHEA:15349]
Step 2 of 4: acetylglutamate kinase (EC 2.7.2.8). Genes: argB (HY36_13765, A0A059E9V1)
  N-acetyl-L-glutamate + ATP = N-acetyl-L-glutamyl 5-phosphate + ADP [RHEA:14629]
Step 3 of 4: N-acetyl-gamma-glutamyl-phosphate reductase (EC 1.2.1.38). Genes: argC (HY36_08395, A0A059DZ80)
  N-acetyl-L-glutamate 5-semialdehyde + phosphate + NADP(+) = N-acetyl-L-glutamyl 5-phosphate + NADPH + H(+) [RHEA:21588]
Step 4 of 4: acetylornithine transaminase (EC 2.6.1.11). Genes: argD (HY36_00935, A0A059EBF3)
  N(2)-acetyl-L-ornithine + 2-oxoglutarate = N-acetyl-L-glutamate 5-semialdehyde + L-glutamate [RHEA:18049]

Sub-pathway: carbamoyl phosphate from bicarbonate
Step 1 of 1: carbamoyl-phosphate synthase (glutamine-hydrolyzing) (EC 6.3.5.5). Genes: carA (HY36_00710, A0A059EBB9)
  hydrogencarbonate + L-glutamine + 2 ATP + H2O = carbamoyl phosphate + L-glutamate + 2 ADP + phosphate + 2 H(+) [RHEA:18633]
  L-glutamine + H2O = L-glutamate + NH4(+) [RHEA:15889]
Step 1 of 1: carbamoyl-phosphate synthase (glutamine-hydrolyzing) (EC 6.3.5.5); carbamoyl-phosphate synthase (ammonia) (EC 6.3.4.16). Genes: carB (HY36_04660, A0A059E2S8)
  hydrogencarbonate + L-glutamine + 2 ATP + H2O = carbamoyl phosphate + L-glutamate + 2 ADP + phosphate + 2 H(+) [RHEA:18633]
  hydrogencarbonate + NH4(+) + 2 ATP = carbamoyl phosphate + 2 ADP + phosphate + 2 H(+) [RHEA:18029]

Sub-pathway: L-arginine from L-ornithine and carbamoyl phosphate
Step 2 of 3: argininosuccinate synthase (EC 6.3.4.5). Genes: argG (HY36_13890, A0A059E9W8)
  L-citrulline + L-aspartate + ATP = 2-(N(omega)-L-arginino)succinate + AMP + diphosphate + H(+) [RHEA:10932]
Step 3 of 3: argininosuccinate lyase (EC 4.3.2.1). Genes: argH (HY36_02605, A0A059EBI4)
  2-(N(omega)-L-arginino)succinate = fumarate + L-arginine [RHEA:24020]

Pathway: L-arginine biosynthesis (amino-acid biosynthesis) in Hyphomonas atlantica.
